One subsystem of EMBL GEMs Patulibacter americanus DSM 16676, a genome-scale metabolic model of Patulibacter americanus DSM 16676: 9 reactions and 12 genes.
The model file names no subsystems; reactions are grouped by the subsystem or pathway that their identifiers have in BiGG, VMH, KEGG or MetaCyc, so a group may be only a fragment of its pathway.

1. 1-(5-phosphoribosyl)-5-[(5-phosphoribosylamino)methylideneamino)imidazole-4-carboxamide isomerase, EC 5.3.1.16
   1-(5-Phosphoribosyl)-5-[(5-phosphoribosylamino)methylideneamino]imidazole-4-carboxamide ⇌ 5-[(5-phospho-1-deoxyribulos-1-ylamino)methylideneamino]-1-(5-phosphoribosyl)imidazole-4-carboxamide  (cytosol)
   Genes: WP_028721838.1

2. Imidazole-glycerol-3-phosphate synthase, EC 4.1.3.-
   L-Glutamine + 5-[(5-phospho-1-deoxyribulos-1-ylamino)methylideneamino]-1-(5-phosphoribosyl)imidazole-4-carboxamide → 5-Amino-1-(5-Phospho-D-ribosyl)imidazole-4-carboxamide + D-erythro-1-(Imidazol-4-yl)glycerol 3-phosphate + L-Glutamate + H+  (cytosol)
   Genes: WP_022930516.1 or WP_022930518.1 or (WP_022930516.1 and WP_022930518.1)

3. Imidazoleglycerol-phosphate dehydratase, EC 4.2.1.19
   D-erythro-1-(Imidazol-4-yl)glycerol 3-phosphate → H2O + 3-(Imidazol-4-yl)-2-oxopropyl phosphate  (cytosol)
   Genes: WP_022930515.1

4. Histidinol-phosphate transaminase, EC 2.6.1.9
   L-Glutamate + 3-(Imidazol-4-yl)-2-oxopropyl phosphate → 2-Oxoglutarate + L-Histidinol phosphate  (cytosol)
   Genes: WP_022927935.1 or WP_022928370.1

5. Histidinol-phosphatase, EC 3.1.3.15
   H2O + L-Histidinol phosphate → L-Histidinol + Phosphate  (cytosol)
   Genes: WP_022927594.1 or WP_084629535.1

6. Histidinol dehydrogenase, EC 1.1.1.23
   H2O + L-Histidinol + 2 NAD+ → 3 H+ + L-Histidine + 2 NADH  (cytosol)
   Genes: WP_022930514.1

7. Phosphoribosylpyrophosphate synthetase, EC 2.7.6.1
   ATP + Alpha-D-Ribose 5-phosphate ⇌ AMP + H+ + 5-Phospho-alpha-D-ribose 1-diphosphate  (cytosol)
   Genes: WP_028721701.1

8. ATP phosphoribosyltransferase, EC 2.4.2.17
   ATP + 5-Phospho-alpha-D-ribose 1-diphosphate → Diphosphate + 1-(5-Phosphoribosyl)-ATP  (cytosol)
   Genes: WP_022930513.1

9. Phosphoribosyl-ATP pyrophosphatase, EC 3.6.1.31
   H2O + 1-(5-Phosphoribosyl)-ATP → H+ + Diphosphate + 1-(5-Phosphoribosyl)-AMP  (cytosol)
   Genes: WP_028721469.1

Subsystem: Histidine metabolism